Organism: Petunia axillaris
Source: MapMan bin assignment (PLAZA 5.0)

Transporter (4):
Peaxi162Scf00009g00348, Peaxi162Scf00209g00411, Peaxi162Scf00209g00412, Peaxi162Scf00574g00118

MapMan bin: Phytohormone action > abscisic acid > transport
Identifier: 11.1.4
Parent bin: Phytohormone action > abscisic acid
Child terms with annotated genes: Phytohormone action > abscisic acid > transport > abscisic acid transporter (AIT) (4)
